Pathway: Chlorocyclohexane and chlorobenzene degradation - Terrabacter sp. C0L_2
KEGG pathway ted00361
Organism: Terrabacter sp. C0L_2 (Prokaryotes > Bacteria > Actinomycetota > Terrabacter)
The steps and any description are KEGG's general ones. This genome's genes are matched to them by orthology.
Class: Metabolism > Xenobiotics biodegradation and metabolism

## Reactions
  2,5-Dichloro-carboxymethylenebut-2-en-4-olide => 2,5-Dichloro-4-oxohex-2-enedioate. 2,5-Dichloro-carboxymethylenebut-2-en-4-olide + H2O <=> 2,5-Dichloro-4-oxohex-2-enedioate (R06835, EC 3.1.1.45). Catalysed by carboxymethylenebutenolidase: U5C87_01365.
  Chloroacetic acid => Glycolate. Chloroacetic acid + H2O <=> Glycolate + Hydrochloric acid (R05287, EC 3.8.1.2). Catalysed by 2-haloacid dehalogenase: U5C87_22385.
  cis-2-Chloro-4-carboxymethylenebut-2-en-1,4-olide => 2-Chloromaleylacetate. cis-2-Chloro-4-carboxymethylenebut-2-en-1,4-olide + H2O <=> 2-Chloromaleylacetate (R05511, EC 3.1.1.45). Catalysed by carboxymethylenebutenolidase: U5C87_01365.
  trans-4-Carboxymethylenebut-2-en-4-olide => 2-Maleylacetate. trans-4-Carboxymethylenebut-2-en-4-olide + H2O <=> 2-Maleylacetate (R06838, EC 3.1.1.45). Catalysed by carboxymethylenebutenolidase: U5C87_01365.
  cis-4-Carboxymethylenebut-2-en-4-olide => 2-Maleylacetate. cis-4-Carboxymethylenebut-2-en-4-olide + H2O <=> 2-Maleylacetate (R03893, EC 3.1.1.45). Catalysed by carboxymethylenebutenolidase: U5C87_01365.
  Protoanemonin => cis-Acetylacrylate. Protoanemonin + H2O <=> cis-Acetylacrylate (R05510, EC 3.1.1.45). Catalysed by carboxymethylenebutenolidase: U5C87_01365.
  2,3,5-Trichlorodienelactone => 2,3,5-Trichloromaleylacetate. 2,3,5-Trichlorodienelactone + H2O <=> 2,3,5-Trichloromaleylacetate (R09136, EC 3.1.1.45). Catalysed by carboxymethylenebutenolidase: U5C87_01365.
